D-alanine biosynthesis in Amycolatopsis acidiphila

Class: Amino-acid biosynthesis. Proteins placed by automatic annotation (unreviewed entries).

Sub-pathway: D-alanine from L-alanine
Step 1 of 1: alanine racemase (EC 5.1.1.1). Genes: FNH06_37435 (A0A557ZRJ3)
  L-alanine = D-alanine [RHEA:20249]
